Flavobacterium_sp__S1_bc01__testmultiplegenomes_RAST_fbamodel_SEED_model (TheMEMOLab/SalmonMicrobialGenomeAtlas_SMGA): biotin biosynthesis I
Organism: Flavobacterium sp. S1
8 reactions and 9 genes.
The model file names no subsystems; reactions are grouped by the subsystem or pathway that their identifiers have in BiGG, VMH, KEGG or MetaCyc, so a group may be only a fragment of its pathway.

reaction | equation | compartment | EC | gene rule | PMID
rxn47768_c0: 3 oxo glutaryl acp methyl ester synthase | Malonyl-acyl-carrierprotein- + Malonyl-acp-methyl-ester <=> CO2 + ACP + 3-Ketoglutaryl-ACP-methyl-ester | cytosol_0 | - | Flavobacterium_sp._S1_bc01__testmultiplegenomes.RAST.CDS.3360 or (Flavobacterium_sp._S1_bc01__testmultiplegenomes.RAST.CDS.1287 or Flavobacterium_sp._S1_bc01__testmultiplegenomes.RAST.CDS.1684) | -
rxn21857_c0: 3-oxo-glutaryl-[acp] methyl ester reductase | NADPH + H+ + 3-Ketoglutaryl-ACP-methyl-ester <=> NADP + 3-Hydroxyglutaryl-ACP-methyl-ester | cytosol_0 | 1.1.1.100 | Flavobacterium_sp._S1_bc01__testmultiplegenomes.RAST.CDS.3291 | -
rxn21858_c0: RXN-11477 | 3-Hydroxyglutaryl-ACP-methyl-ester => H2O + Enoylglutaryl-ACP-methyl-esters | cytosol_0 | 4.2.1.59 | Flavobacterium_sp._S1_bc01__testmultiplegenomes.RAST.CDS.3359 or Flavobacterium_sp._S1_bc01__testmultiplegenomes.RAST.CDS.3283 | -
rxn21859_c0: RXN-11478 | NADPH + H+ + Enoylglutaryl-ACP-methyl-esters <=> NADP + Glutaryl-ACP-methyl-esters | cytosol_0 | 1.3.1.10 | Flavobacterium_sp._S1_bc01__testmultiplegenomes.RAST.CDS.2766 or Flavobacterium_sp._S1_bc01__testmultiplegenomes.RAST.CDS.2768 | -
rxn21860_c0: RXN-11479 | Malonyl-acyl-carrierprotein- + Glutaryl-ACP-methyl-esters => CO2 + ACP + 3-Ketopimeloyl-ACP-methyl-esters | cytosol_0 | 2.3.1.41 | Flavobacterium_sp._S1_bc01__testmultiplegenomes.RAST.CDS.3360 | -
rxn21861_c0: 3-oxo-pimeloyl-[acp] methyl ester reductase | NADPH + H+ + 3-Ketopimeloyl-ACP-methyl-esters <=> NADP + 3-hydroxypimeloyl-ACP-methyl-esters | cytosol_0 | 1.1.1.100 | Flavobacterium_sp._S1_bc01__testmultiplegenomes.RAST.CDS.3291 | -
rxn21862_c0: RXN-11481 | 3-hydroxypimeloyl-ACP-methyl-esters => H2O + Enoylpimeloyl-ACP-methyl-esters | cytosol_0 | 4.2.1.59 | Flavobacterium_sp._S1_bc01__testmultiplegenomes.RAST.CDS.3283 or Flavobacterium_sp._S1_bc01__testmultiplegenomes.RAST.CDS.3359 | -
rxn17731_c0: biotin synthase | 2 S-Adenosyl-L-methionine + L-Cysteine + Dethiobiotin => L-Alanine + 2 L-Methionine + BIOT + 2 5'-Deoxyadenosine | cytosol_0 | 2.8.1.6 | Flavobacterium_sp._S1_bc01__testmultiplegenomes.RAST.CDS.1282 | -

Genes: Flavobacterium_sp._S1_bc01__testmultiplegenomes.RAST.CDS.3291, Flavobacterium_sp._S1_bc01__testmultiplegenomes.RAST.CDS.3283, Flavobacterium_sp._S1_bc01__testmultiplegenomes.RAST.CDS.3359, Flavobacterium_sp._S1_bc01__testmultiplegenomes.RAST.CDS.2766, Flavobacterium_sp._S1_bc01__testmultiplegenomes.RAST.CDS.2768, Flavobacterium_sp._S1_bc01__testmultiplegenomes.RAST.CDS.3360, Flavobacterium_sp._S1_bc01__testmultiplegenomes.RAST.CDS.1287, Flavobacterium_sp._S1_bc01__testmultiplegenomes.RAST.CDS.1684, Flavobacterium_sp._S1_bc01__testmultiplegenomes.RAST.CDS.1282